PlantSEED subsystem: Rubisco shunt

Organism: Cucumis sativus. PlantSEED functional roles with their genes and reactions; genes were assigned by protein similarity to curated Arabidopsis enzymes.

Pyruvate kinase (EC 2.7.1.40)
  genes: Cucsa.313430.1, Cucsa.012800.1, Cucsa.073770.1, Cucsa.125080.1, Cucsa.298530.1, Cucsa.386720.1, Cucsa.152650.1, Cucsa.281060.1
  ATP + Pyruvate <=> ADP + Phosphoenolpyruvate + H+
Enolase (EC 4.2.1.11)
  genes: Cucsa.146810.1, Cucsa.083090.1, Cucsa.198370.1
  2-Phospho-D-glycerate <=> H2O + Phosphoenolpyruvate
Protein CP12, regulation of Calvin cycle via association/dissociation of PRK/CP12/GAPDH complex
  genes: Cucsa.041280.1, Cucsa.096730.1
  NADP + Phosphate + Glyceraldehyde3-phosphate <=> NADPH + H+ + 1,3-Bisphospho-D-glycerate
  ATP + D-Ribulose5-phosphate <=> ADP + H+ + D-Ribulose 1,5-bisphosphate
2,3-bisphosphoglycerate-dependent phosphoglycerate mutase (EC 5.4.2.11)
  genes: Cucsa.154550.1, Cucsa.104540.1
  2-Phospho-D-glycerate <=> 3-Phosphoglycerate
2,3-bisphosphoglycerate-independent phosphoglycerate mutase (EC 5.4.2.12)
  genes: Cucsa.238290.1, Cucsa.336430.1
  2-Phospho-D-glycerate <=> 3-Phosphoglycerate
Ribulose bisphosphate carboxylase large chain (EC 4.1.1.39)
  genes: Cucsa.392510.1, Cucsa.368120.1
  O2 + D-Ribulose 1,5-bisphosphate => 2 H+ + 3-Phosphoglycerate + 2-Phosphoglycolate
  H2O + CO2 + D-Ribulose 1,5-bisphosphate <=> 2 H+ + 2 3-Phosphoglycerate
Ribulose bisphosphate carboxylase small chain (EC 4.1.1.39)
  genes: Cucsa.283540.1
  O2 + D-Ribulose 1,5-bisphosphate => 2 H+ + 3-Phosphoglycerate + 2-Phosphoglycolate
  H2O + CO2 + D-Ribulose 1,5-bisphosphate <=> 2 H+ + 2 3-Phosphoglycerate
Transketolase (EC 2.2.1.1)
  genes: Cucsa.257550.1, Cucsa.362700.1
  Glyceraldehyde3-phosphate + beta-D-Fructose 6-phosphate <=> D-Xylulose5-phosphate + D-Erythrose4-phosphate
  Glyceraldehyde3-phosphate + Sedoheptulose7-phosphate <=> ribose-5-phosphate + D-Xylulose5-phosphate
Ribose 5-phosphate isomerase A (EC 5.3.1.6)
  genes: Cucsa.133370.1, Cucsa.280420.1, Cucsa.283060.1
  ribose-5-phosphate <=> D-Ribulose5-phosphate
Phosphoribulokinase (EC 2.7.1.19)
  genes: Cucsa.149770.1, Cucsa.322210.1
  ATP + D-Ribulose5-phosphate <=> ADP + H+ + D-Ribulose 1,5-bisphosphate
Transaldolase (EC 2.2.1.2)
  genes: Cucsa.302070.1, Cucsa.095750.1, Cucsa.092120.1
  Glyceraldehyde3-phosphate + Sedoheptulose7-phosphate <=> D-Erythrose4-phosphate + beta-D-Fructose 6-phosphate
Ribulose-phosphate 3-epimerase (EC 5.1.3.1)
  genes: Cucsa.087660.1, Cucsa.112910.1
  D-Ribulose5-phosphate <=> D-Xylulose5-phosphate

Class: Central Carbon

MetaCyc pathways covered: Rubisco shunt